Protein modification > lipidation > glycophosphatidylinositol (GPI) anchor addition > GPI remodeling > ethanolamine phosphate transferase (PGAP5)
Glycine max, MapMan bin assignment (MapMan store resource 533)

Identifier: 18.3.4.3.1
Parent bin: Protein modification > lipidation > glycophosphatidylinositol (GPI) anchor addition > GPI remodeling

Genes assigned to this bin (2):
- LOC100776604 (uncharacterized protein C630.12)
- LOC100810133 (uncharacterized protein C630.12)
